Pathway: alpha-Linolenic acid metabolism - Anopheles stephensi (Asian malaria mosquito)
KEGG pathway aste00592
Organism: Anopheles stephensi (Asian malaria mosquito) (Eukaryotes > Animals > Insects > Diptera)
Genes are placed on KEGG's reference pathway by orthology. The organism may not use every step.
Class: Metabolism > Lipid metabolism

## Reactions
OPC8-CoA => trans-2-Enoyl-OPC8-CoA. OPC8-CoA + FAD <=> trans-2-Enoyl-OPC8-CoA + FADH2 (R07888, EC 1.3.3.6). Catalysed by acyl-CoA oxidase: 118503389, 118503390, 118508200, 118513835, Acox3 (118513926).
OPC6-CoA => trans-2-Enoyl-OPC6-CoA. OPC6-CoA + FAD <=> trans-2-Enoyl-OPC6-CoA + FADH2 (R07892, EC 1.3.3.6). Catalysed by acyl-CoA oxidase: 118503389, 118503390, 118508200, 118513835, Acox3.
OPC4-CoA => trans-2-Enoyl-OPC4-CoA. OPC4-CoA + FAD <=> trans-2-Enoyl-OPC4-CoA + FADH2 (R07896, EC 1.3.3.6). Catalysed by acyl-CoA oxidase: 118503389, 118503390, 118508200, 118513835, Acox3.
Phosphatidylcholine => (9Z,12Z,15Z)-Octadecatrienoic acid. Phosphatidylcholine + H2O <=> 1-Acyl-sn-glycero-3-phosphocholine + (9Z,12Z,15Z)-Octadecatrienoic acid (R07859, EC 3.1.1.4). Catalysed by secretory phospholipase A2: GXIVsPLA2 (118505283), GIIIspla2 (118506298), 118507215, 118512409, 118512410, 118512569; calcium-independent phospholipase A2: iPLA2-VIA (118512316).
